# Coenzyme metabolism > chlorophyll metabolism > chlorophyll biosynthesis > Mg-protoporphyrin IX O-methyltransferase (CHLM)

Organism: Salvia bowleyana
Source: MapMan bin assignment (PLAZA 5.0)

Genes assigned to this bin (1):
- SalBow1G6359

Identifier: 7.13.1.2
Parent bin: Coenzyme metabolism > chlorophyll metabolism > chlorophyll biosynthesis
